# Nicotinate and nicotinamide metabolism - Thiomicrolovo sulfuroxydans
KEGG pathway tsul00760
Organism: Thiomicrolovo sulfuroxydans (Prokaryotes > Bacteria > Campylobacterota > Thiomicrolovo)
Derived from the reference map by orthology, which does not show that the pathway is active here.
Only part of this genome's gene assignments is listed here.
Class: Metabolism > Metabolism of cofactors and vitamins

NAD biosynthesis, aspartate => quinolinate => NAD (module M00115, complete in this genome):
Step 1: L-Aspartate => Iminoaspartate. L-Aspartate + Oxygen <=> Iminoaspartate + Hydrogen peroxide (R00481, EC 1.4.3.16). Catalysed by L-aspartate oxidase: nadB (LOH54_10495).
Step 2: Iminoaspartate => Quinolinate. Quinolinate + 2 H2O + Orthophosphate <=> Iminoaspartate + Glycerone phosphate (R04292, EC 2.5.1.72). Catalysed by quinolinate synthase: nadA (LOH54_09750).
Step 3: Quinolinate => Nicotinate D-ribonucleotide. Nicotinate D-ribonucleotide + Diphosphate + CO2 <=> Quinolinate + 5-Phospho-alpha-D-ribose 1-diphosphate (R03348, EC 2.4.2.19). Catalysed by nicotinate-nucleotide pyrophosphorylase (carboxylating): nadC (LOH54_09745).
Step 4: Nicotinate D-ribonucleotide <=> Deamino-NAD+. ATP + Nicotinate D-ribonucleotide <=> Diphosphate + Deamino-NAD+ (R03005, EC 2.7.7.18). Catalysed by nicotinate-nucleotide adenylyltransferase: nadD (LOH54_02935).
Step 5: Deamino-NAD+ => NAD+. ATP + Deamino-NAD+ + Ammonia <=> AMP + Diphosphate + NAD+ (R00189, EC 6.3.1.5). Catalysed by NAD+ synthase: LOH54_07320.

Further reactions:
  Nicotinate D-ribonucleotide => Nicotinate D-ribonucleoside. Nicotinate D-ribonucleotide + H2O <=> Nicotinate D-ribonucleoside + Orthophosphate (R03346, EC 3.1.3.5). Catalysed by 5'-nucleotidase: LOH54_07380; 5'/3'-nucleotidase: surE (LOH54_10810).
  Nicotinamide D-ribonucleotide <=> NAD+. ATP + Nicotinamide D-ribonucleotide <=> Diphosphate + NAD+ (R00137, EC 2.7.7.18). Catalysed by nicotinate-nucleotide adenylyltransferase: nadD.
  NAD+ => NADP+. ATP + NAD+ <=> ADP + NADP+ (R00104, EC 2.7.1.23). Catalysed by NAD+ kinase: LOH54_06495.
  NAD+ => Nicotinamide. NAD+ + Histone N6-acetyl-L-lysine + H2O <=> Nicotinamide + Histone-L-lysine + O-Acetyl-ADP-ribose + H+ (R10633, EC 2.3.1.286). Catalysed by NAD-dependent protein deacetylase/lipoamidase: LOH54_10740.
  NAD+ => Nicotinamide. NAD+ + Protein N6-acetyl-L-lysine + H2O <=> Nicotinamide + Protein lysine + O-Acetyl-ADP-ribose + H+ (R10634, EC 2.3.1.286). Catalysed by NAD-dependent protein deacetylase/lipoamidase: LOH54_10740.
  Nicotinamide D-ribonucleotide => Nicotinamide-beta-riboside. Nicotinamide D-ribonucleotide + H2O <=> Nicotinamide-beta-riboside + Orthophosphate (R02323, EC 3.1.3.5). Catalysed by 5'-nucleotidase: LOH54_07380; 5'/3'-nucleotidase: surE.

Modules complete in this genome:
  NAD biosynthesis, aspartate => quinolinate => NAD (M00115)
